MapMan bin: Protein homeostasis > ubiquitin-proteasome system > ubiquitin-fold protein conjugation > ubiquitin conjugation (ubiquitylation) > ubiquitin-ligase E3 activities > RING-domain E3 ligase activities > E3 ubiquitin ligase (LOG2/LUL)
Species: Phyllostachys edulis
Database: MapMan bin assignment (PLAZA 5.0)
Identifier: 19.2.2.1.4.3.10
Parent bin: Protein homeostasis > ubiquitin-proteasome system > ubiquitin-fold protein conjugation > ubiquitin conjugation (ubiquitylation) > ubiquitin-ligase E3 activities > RING-domain E3 ligase activities

Genes assigned to this bin (7):
PH02Gene12742, PH02Gene16695, PH02Gene32566, PH02Gene34803, PH02Gene35896, PH02Gene36662, PH02Gene44135
